# RNA processing > organelle machinery > RNA modification > C-to-U RNA editing > PPR-type RNA editing factor activities > RNA editing factor (CRR28)

Organism: Oryza sativa ssp. japonica
Source: MapMan bin assignment (PLAZA 5.0)

Genes assigned to this bin (1):
- LOC4342622 (pentatricopeptide repeat-containing protein At1g59720, chloroplastic/mitochondrial)

Identifier: 16.11.3.3.4.46
Parent bin: RNA processing > organelle machinery > RNA modification > C-to-U RNA editing > PPR-type RNA editing factor activities
